Organism: Roseovarius atlanticus. Proteins placed by automatic annotation (unreviewed entries).

Sub-pathway: L-seryl-tRNA(Sec) from L-serine and tRNA(Sec)
Step 1 of 1: serine--tRNA ligase (EC 6.1.1.11). Genes: serS (XM53_12035, A0A0T5NTV3)
  tRNA(Sec) + L-serine + ATP = L-seryl-tRNA(Sec) + AMP + diphosphate + H(+) [RHEA:42580]
  tRNA(Ser) + L-serine + ATP = L-seryl-tRNA(Ser) + AMP + diphosphate + H(+) [RHEA:12292]

Pathway: selenocysteinyl-tRNA(Sec) biosynthesis (aminoacyl-trna biosynthesis) in Roseovarius atlanticus.
